Organism: Niallia endozanthoxylica. Proteins placed by automatic annotation (unreviewed entries).

Sub-pathway: 2-hydroxy-3-oxobutyl phosphate from D-ribulose 5-phosphate
Step 1 of 1: 3,4-dihydroxy-2-butanone-4-phosphate synthase (EC 4.1.99.12); GTP cyclohydrolase II (EC 3.5.4.25). Genes: ribBA (F4V44_17295, A0A5J5HNB9)
  D-ribulose 5-phosphate = (2S)-2-hydroxy-3-oxobutyl phosphate + formate + H(+) [RHEA:18457]
  GTP + 4 H2O = 2,5-diamino-6-hydroxy-4-(5-phosphoribosylamino)-pyrimidine + formate + 2 phosphate + 3 H(+) [RHEA:23704]

Sub-pathway: 5-amino-6-(D-ribitylamino)uracil from GTP
Step 1 of 4: GTP cyclohydrolase II (EC 3.5.4.25). Genes: F4V44_18720 (A0A5J5HIB2), F4V44_11440 (A0A5J5HQN0)
  GTP + 4 H2O = 2,5-diamino-6-hydroxy-4-(5-phosphoribosylamino)-pyrimidine + formate + 2 phosphate + 3 H(+) [RHEA:23704]
Step 2 of 4: diaminohydroxyphosphoribosylaminopyrimidine deaminase (EC 3.5.4.26); 5-amino-6-(5-phosphoribosylamino)uracil reductase (EC 1.1.1.193). Genes: ribD (F4V44_18715, A0A5J5HGG0)
  2,5-diamino-6-hydroxy-4-(5-phosphoribosylamino)-pyrimidine + H2O + H(+) = 5-amino-6-(5-phospho-D-ribosylamino)uracil + NH4(+) [RHEA:21868]
  5-amino-6-(5-phospho-D-ribitylamino)uracil + NADP(+) = 5-amino-6-(5-phospho-D-ribosylamino)uracil + NADPH + H(+) [RHEA:17845]

Sub-pathway: riboflavin from 2-hydroxy-3-oxobutyl phosphate and 5-amino-6-(D-ribitylamino)uracil
Step 1 of 2: 6,7-dimethyl-8-ribityllumazine synthase (EC 2.5.1.78). Genes: ribH (F4V44_17300, A0A5J5HP15)
  (2S)-2-hydroxy-3-oxobutyl phosphate + 5-amino-6-(D-ribitylamino)uracil = 6,7-dimethyl-8-(1-D-ribityl)lumazine + phosphate + 2 H2O + H(+) [RHEA:26152]

Pathway: riboflavin biosynthesis (cofactor biosynthesis) in Niallia endozanthoxylica.
